Pathway: Teichoic acid biosynthesis - Frederiksenia canicola
KEGG pathway fcl00552
Organism: Frederiksenia canicola (Prokaryotes > Bacteria > other Gammaproteobacteria > Frederiksenia)
Genes are placed on KEGG's reference pathway by orthology. The organism may not use every step.
Class: Metabolism > Glycan biosynthesis and metabolism

Teichoic acids (TAs) are a class of cell surface glycopolymers found in the cell wall of Gram-positive bacteria. They are anionic polymers consisting of glycerol phosphate (GroP) or ribitol phosphate (RboP) repeat units linked by phosphodiester bonds. There are two types of teichoic acids: wall teichoic acid (WTA), which is attached to peptidoglycan by a disaccharide linkage unit, and lipoteichoic acid (LTA), which is attached to the plasma membrane by the Glc-DAG anchor. The repat units of both WTA and LTA may further be modified by glycosyl residues and/or D-alanine esters, generating structural variations.

Reactions:
UDP-N-acetyl-D-glucosamine + di-trans,poly-cis-Undecaprenyl phosphate => N-Acetyl-alpha-D-glucosaminyl-diphospho-ditrans,octacis-undecaprenol. UDP-N-acetyl-D-glucosamine + di-trans,poly-cis-Undecaprenyl phosphate <=> N-Acetyl-alpha-D-glucosaminyl-diphospho-ditrans,octacis-undecaprenol + UMP (R12859, EC 2.7.8.33). Catalysed by UDP-GlcNAc:undecaprenyl-phosphate/decaprenyl-phosphate GlcNAc-1-phosphate transferase: A4G17_03515.
CDP-glycerol + 4-O-[(2R)-1-Glycerophospho]-N-acetyl-beta-D-mannosaminyl-(1->4)-N-acetyl-alpha-D-glucosaminyl-diphospho-ditrans,octacis-undecaprenol => PolyGroP-WTA. n CDP-glycerol + 4-O-[(2R)-1-Glycerophospho]-N-acetyl-beta-D-mannosaminyl-(1->4)-N-acetyl-alpha-D-glucosaminyl-diphospho-ditrans,octacis-undecaprenol <=> n CMP + PolyGroP-WTA (R12861, EC 2.7.8.12). Catalysed by CDP-glycerol glycerophosphotransferase: A4G17_00740.
